Alanine and aspartate metabolism in Lactobacillus casei ERR2221303
Subsystem of AGORA2 Lactobacillus casei ERR2221303, a genome-scale metabolic model of Lactobacillus casei ERR2221303, version 2.01. It holds 8 reactions and 8 genes.
Reactions are grouped by the subsystem they have in other AGORA2 strains.

1. Alanine dehydrogenase (EC 1.4.1.1)
   L-alanine + Water + Nicotinamide adenine dinucleotide ⇌ proton + Nicotinamide adenine dinucleotide - reduced + Ammonium + Pyruvate  (cytoplasm)
   Genes: ERR2221303.contigs.RAST.CDS.2770
   MetaNetX MNXR81648

2. Alanine Racemase, EC 5.1.1.1
   L-alanine ⇌ D-alanine  (cytoplasm)
   Genes: ERR2221303.contigs.RAST.CDS.964
   Rhea 20252; KEGG R00401; MetaNetX MNXR95693

3. D-alanine--D-alanine ligase (EC 6.3.2.4)
   2 D-alanine + ATP → ADP + D-Alanyl-D-alanine + proton + hydrogenphosphate  (cytoplasm)
   MetaNetX MNXR614

4. L-Asparagine Amidohydrolase / Cyanoamino Acid Metabolism / Nitrogen Metabolism Ec:3.5.1.1 Ec:3.5.1.38
   L-asparagine + Water → L-aspartate + Ammonium  (cytoplasm)
   Genes: ERR2221303.contigs.RAST.CDS.563
   MetaNetX MNXR81754

5. Argininosuccinate Synthase, EC 6.3.4.5
   L-aspartate + ATP + L-citrulline → AMP + N(omega)-(L-Arginino)succinate + proton + Diphosphate  (cytoplasm)
   Genes: ERR2221303.contigs.RAST.CDS.1725
   Rhea 10935; KEGG R01954; MetaNetX MNXR95949

6. Argininosuccinate Lyase, EC 4.3.2.1
   N(omega)-(L-Arginino)succinate ⇌ L-arginine + Fumarate  (cytoplasm)
   Genes: ERR2221303.contigs.RAST.CDS.1726
   Rhea 24023; KEGG R01086; MetaNetX MNXR95948

7. L-aspartase, EC 4.3.1.1
   L-aspartate → Fumarate + Ammonium  (cytoplasm)
   Genes: ERR2221303.contigs.RAST.CDS.1772
   Rhea 16604; KEGG R00490; MetaNetX MNXR96099

8. Aspartate Transaminase, EC 2.6.1.1
   2-Oxoglutarate + L-aspartate ⇌ L-glutamate + Oxaloacetate  (cytoplasm)
   Genes: ERR2221303.contigs.RAST.CDS.2412 or ERR2221303.contigs.RAST.CDS.1968
   Rhea 21827; KEGG R00355; MetaNetX MNXR96079